# Multi-process regulation > phosphatidylinositol and inositol phosphate system > degradation > inositol-phosphate monophosphatase (IMPL)

Organism: Cucumis sativus L.
Source: MapMan bin assignment (PLAZA 5.0)

Genes assigned to this bin (1):
- CsaV3_1G017150

Identifier: 27.5.2.2
Parent bin: Multi-process regulation > phosphatidylinositol and inositol phosphate system > degradation
